# Redox homeostasis > ascorbate-based redox regulation > ascorbate metabolism > ascorbate transporter

Organism: Gossypium hirsutum
Source: MapMan bin assignment (PLAZA 5.0)

Genes assigned to this bin (6):
Gohir.D07G147700 Gohir.A03G049900 Gohir.A11G089500 Gohir.D11G093800 Gohir.A07G142000 Gohir.D03G117400

Identifier: 10.5.6.3
Parent bin: Redox homeostasis > ascorbate-based redox regulation > ascorbate metabolism
